Thiamine metabolism in Bacteroides xylanisolvens ERR2230097
Subsystem of AGORA2 Bacteroides xylanisolvens ERR2230097, a genome-scale metabolic model of Bacteroides xylanisolvens ERR2230097, version 2.01. It holds 8 reactions and 8 genes.

reaction | equation | compartment | EC | gene rule | PMID
4-amino-5-hydroxymethyl-2-methylpyrimidine synthetase | 5-amino-1-(5-phospho-D-ribosyl)imidazole + H2O => 4-Amino-5-hydroxymethyl-2-methylpyrimidine + glycolaldehyde + 0.5 O2 + phosphate | cytosol | - | ERR2230097.contigs.RAST.CDS.4762 | -
hydroxymethylpyrimidine kinase (ATP) | 4-Amino-5-hydroxymethyl-2-methylpyrimidine + ATP => 4-Amino-2-methyl-5-phosphomethylpyrimidine + ADP + H+ | cytosol | 2.7.1.49 | ERR2230097.contigs.RAST.CDS.554 | -
phosphomethylpyrimidine kinase | 4-Amino-2-methyl-5-phosphomethylpyrimidine + ATP => 2-Methyl-4-amino-5-hydroxymethylpyrimidine diphosphate + ADP | cytosol | 2.7.4.7 | ERR2230097.contigs.RAST.CDS.554 | -
thiamine-phosphate diphosphorylase | 2-Methyl-4-amino-5-hydroxymethylpyrimidine diphosphate + 4-Methyl-5-(2-phosphoethyl)-thiazole + H+ => Diphosphate + Thiamin monophosphate | cytosol | 2.5.1.3 | ERR2230097.contigs.RAST.CDS.4760 | -
thiamine-phosphate kinase | ATP + Thiamin monophosphate => ADP + Thiamine diphosphate | cytosol | 2.7.4.16 | ERR2230097.contigs.RAST.CDS.3403 | -
4-amino-2-methyl-5-phosphomethylpyrimidine synthetase | 5-amino-1-(5-phospho-D-ribosyl)imidazole + H2O + NAD+ => 4-Amino-2-methyl-5-phosphomethylpyrimidine + 2 Formate + 3 H+ + NADH | cytosol | - | - | -
thiazole phosphate synthesis | ATP + L-cysteine + 1-deoxy-D-xylulose 5-phosphate + L-tyrosine => 4-Hydroxy-benzyl alcohol + 4-Methyl-5-(2-phosphoethyl)-thiazole + L-alanine + AMP + CO2 + H2O + H+ + Diphosphate | cytosol | - | ERR2230097.contigs.RAST.CDS.4764 and ERR2230097.contigs.RAST.CDS.4759 and unknown gene and ERR2230097.contigs.RAST.CDS.4761 and unknown genes | -
Thiamin Pyrophosphokinase (Ec 2.7.6.2) | ATP + Thiamin => AMP + H+ + Thiamine diphosphate | cytosol | 2.7.6.2 | ERR2230097.contigs.RAST.CDS.4091 | -

Genes: ERR2230097.contigs.RAST.CDS.4762, ERR2230097.contigs.RAST.CDS.554, ERR2230097.contigs.RAST.CDS.4764, ERR2230097.contigs.RAST.CDS.4759, ERR2230097.contigs.RAST.CDS.4761, ERR2230097.contigs.RAST.CDS.4091, ERR2230097.contigs.RAST.CDS.3403, ERR2230097.contigs.RAST.CDS.4760